Photosynthesis > calvin cycle
Pisum sativum, MapMan bin assignment (PLAZA 5.0)

Identifier: 1.2
Parent bin: Photosynthesis
Child terms with annotated genes: Photosynthesis > calvin cycle > ribulose-1,5-bisphosphat carboxylase/oxygenase (RuBisCo) activity (31); Photosynthesis > calvin cycle > phosphopentose epimerase (1); Photosynthesis > calvin cycle > phosphoribulokinase (1); Photosynthesis > calvin cycle > NADPH-dependent malate dehydrogenase (1); Photosynthesis > calvin cycle > glyceraldehyde 3-phosphate dehydrogenase (2); Photosynthesis > calvin cycle > triosephosphate isomerase (1); Photosynthesis > calvin cycle > fructose 1,6-bisphosphate aldolase (3); Photosynthesis > calvin cycle > fructose-1,6-bisphosphatase (1); Photosynthesis > calvin cycle > transketolase (2); Photosynthesis > calvin cycle > sedoheptulose-1,7-bisphosphatase (1); Photosynthesis > calvin cycle > ribose 5-phosphate isomerase (1)

Photosynthesis > calvin cycle > ribulose-1,5-bisphosphat carboxylase/oxygenase (RuBisCo) activity (31):
- Psat5g123320
- Psat4g019040
- Psat6g016920
- Psat7g144320
- Psat4g012920
- Psat1g080440
- Psat0s4427g0080
- Psat3g204960
- Psat3g205160
- Psat0s5127g0120
- Psat2g039960
- Psat3g205240
- Psat5g163000
- Psat6g049600
- Psat0ss2518g0360
- Psat7g239520
- Psat3g205000
- Psat5g167920
- Psat1g177840
- Psat3g205200
- Psat7g143120
- Psat1g001680
- Psat1g135800
- Psat0s2233g0360
- Psat0s1661g0040
- Psat5g139480
- Psat6g143080
- Psat3g205280
- Psat2g080360
- Psat4g040120
- Psat7g180560

Photosynthesis > calvin cycle > phosphopentose epimerase (1):
Psat4g049960

Photosynthesis > calvin cycle > phosphoribulokinase (1):
Psat2g140680

Photosynthesis > calvin cycle > NADPH-dependent malate dehydrogenase (1):
Psat6g173040

Photosynthesis > calvin cycle > glyceraldehyde 3-phosphate dehydrogenase (2):
- Psat3g091720
- Psat5g010520

Photosynthesis > calvin cycle > triosephosphate isomerase (1):
Psat3g040800

Photosynthesis > calvin cycle > fructose 1,6-bisphosphate aldolase (3):
- Psat6g223200
- Psat7g139080
- Psat7g139120

Photosynthesis > calvin cycle > fructose-1,6-bisphosphatase (1):
Psat3g134680

Photosynthesis > calvin cycle > transketolase (2):
Psat6g238800, Psat0s4330g0040

Photosynthesis > calvin cycle > sedoheptulose-1,7-bisphosphatase (1):
- Psat5g127280

Photosynthesis > calvin cycle > ribose 5-phosphate isomerase (1):
- Psat7g065880
